EIF5A hypusination in Colletotrichum sojae

Class: Protein modification. Proteins placed by automatic annotation (unreviewed entries).

Member: deoxyhypusine monooxygenase (EC 1.14.99.29). Genes: LIA1 (CSOJ01_05229, A0A8H6MXV1)
  [eIF5A protein]-deoxyhypusine + AH2 + O2 = [eIF5A protein]-hypusine + A + H2O [RHEA:14101]
